Organism: Aquirufa rosea. Proteins placed by automatic annotation (unreviewed entries).

Sub-pathway: L-valine from pyruvate
Step 1 of 4: acetolactate synthase (EC 2.2.1.6). Genes: ilvB (ESB04_06175, A0A4Q1C010), ilvN (ESB04_06180, A0A4Q1C0T0)
  2 pyruvate + H(+) = (2S)-2-acetolactate + CO2 [RHEA:25249]
Step 3 of 4: dihydroxy-acid dehydratase (EC 4.2.1.9). Genes: ilvD (ESB04_06170, A0A4Q1C089)
  (2R)-2,3-dihydroxy-3-methylbutanoate = 3-methyl-2-oxobutanoate + H2O [RHEA:24809]
  (2R,3R)-2,3-dihydroxy-3-methylpentanoate = (S)-3-methyl-2-oxopentanoate + H2O [RHEA:27694]
Step 4 of 4: branched-chain-amino-acid transaminase (EC 2.6.1.42). Genes: ESB04_10665 (A0A4V1M5A7)
  L-isoleucine + 2-oxoglutarate = (S)-3-methyl-2-oxopentanoate + L-glutamate [RHEA:24801]
  L-valine + 2-oxoglutarate = 3-methyl-2-oxobutanoate + L-glutamate [RHEA:24813]
  L-leucine + 2-oxoglutarate = 4-methyl-2-oxopentanoate + L-glutamate [RHEA:18321]

Not placed at a step:
Other members. Genes: ilvC (ESB04_06185, A0A4Q1C061)

Pathway: L-valine biosynthesis (amino-acid biosynthesis) in Aquirufa rosea.
